A KEGG organism pathway
Organism: Stereum hirsutum (Eukaryotes > Fungi > Basidiomycetes > Agaricomycetes)
The steps and any description are KEGG's general ones. This genome's genes are matched to them by orthology.

Genes
  STEHIDRAFT_68377: WD40 repeat-like protein [K10415]
  STEHIDRAFT_94713: DLIC-domain-containing protein [K10416]
  STEHIDRAFT_57271: hypothetical protein [K10418]
  STEHIDRAFT_171483: hypothetical protein [K10419]
  STEHIDRAFT_170793: hypothetical protein [K04648]
  STEHIDRAFT_80023: hypothetical protein [K10426]
  STEHIDRAFT_89481: dynactin subunit p25 [K10427]
  STEHIDRAFT_151690: trimeric LpxA-like protein [K10428]
  STEHIDRAFT_46923: actin-like protein [K16575]
  STEHIDRAFT_49078: actin-domain-containing protein [K16576]
  STEHIDRAFT_86055: F-actin capping protein alpha subunit [K10364]
  STEHIDRAFT_49410: F-actin capping protein beta subunit [K10365]
  STEHIDRAFT_64708: HOOK-domain-containing protein [K16536]
  STEHIDRAFT_155939: tubulin alpha-1B chain [K07374]
  STEHIDRAFT_95892: alpha tubulin [K07374]
  STEHIDRAFT_165413: beta-tubulin 2 [K07375]
  STEHIDRAFT_60199: beta-tubulin 1 tubb1 [K07375]
  STEHIDRAFT_84879: gamma tubulin [K10389]
  STEHIDRAFT_92750: kinesin heavy chain [K10396; EC 5.6.1.3]
  STEHIDRAFT_158140: kinesin-like protein [K10392]
  STEHIDRAFT_74534: kinesin-domain-containing protein [K10398]
  STEHIDRAFT_47292: kinesin-domain-containing protein [K10402]
  STEHIDRAFT_134443: kinesin-domain-containing protein [K11498]
  STEHIDRAFT_77517: kinesin-domain-containing protein [K10401]
  STEHIDRAFT_119535: kinesin-domain-containing protein [K10403]
  STEHIDRAFT_97224: kinesin-domain-containing protein [K10405; EC 5.6.1.4]
  STEHIDRAFT_90232: hypothetical protein [K10356]
  STEHIDRAFT_75333: myosin 5 [K10357]
  STEHIDRAFT_89121: EF-hand [K12757]
  STEHIDRAFT_158033: actin 2 [K10355]
  STEHIDRAFT_169351: actin 1 [K10355]
  STEHIDRAFT_79209: actin filament-coating protein tropomyosin [K17945]

The pathway described above: Motor proteins - Stereum hirsutum
KEGG pathway shs04814
Class: Cellular Processes > Cell motility
